A KEGG organism pathway
Organism: Remersonia thermophila (Eukaryotes > Fungi > Ascomycetes > Sordariomycetes)
The steps and any description are KEGG's general ones. This genome's genes are matched to them by orthology.

Reactions:
trans,trans-Farnesyl diphosphate => Presqualene diphosphate. 2 trans,trans-Farnesyl diphosphate <=> Diphosphate + Presqualene diphosphate (R00702, EC 2.5.1.21). Catalysed by farnesyl-diphosphate farnesyltransferase: VTJ83DRAFT_3051 (98124034).
Presqualene diphosphate => Squalene. Presqualene diphosphate + NADPH + H+ <=> Diphosphate + Squalene + NADP+ (R02872, EC 2.5.1.21). Catalysed by farnesyl-diphosphate farnesyltransferase: VTJ83DRAFT_3051.
Squalene => (S)-2,3-Epoxysqualene. Squalene + Oxygen + [Reduced NADPH---hemoprotein reductase] <=> (S)-2,3-Epoxysqualene + [Oxidized NADPH---hemoprotein reductase] + H2O (R02874, EC 1.14.14.17). Catalysed by squalene monooxygenase: VTJ83DRAFT_4845 (98126023).

Name of this pathway: Sesquiterpenoid and triterpenoid biosynthesis - Remersonia thermophila
KEGG pathway rthe00909
Class: Metabolism > Metabolism of terpenoids and polyketides
